Pathway: Styrene degradation - Vibrio ruber
KEGG pathway vru00643
Organism: Vibrio ruber (Prokaryotes > Bacteria > other Gammaproteobacteria > Vibrio)
Genes are placed on KEGG's reference pathway by orthology. The organism may not use every step.
Class: Metabolism > Xenobiotics biodegradation and metabolism

Reactions
Acrylamide => Acrylic acid. Acrylic acid + Ammonia <=> Acrylamide + H2O (R05551, EC 3.5.1.4). Catalysed by amidase: RND59_19345.
2-Phenylacetamide => Phenylacetic acid. 2-Phenylacetamide + H2O <=> Phenylacetic acid + Ammonia (R02540, EC 3.5.1.4). Catalysed by amidase: RND59_19345.
